A KEGG organism pathway
Organism: Streptomyces qinzhouensis (Prokaryotes > Bacteria > Actinomycetota > Streptomyces)
The steps and any description are KEGG's general ones. This genome's genes are matched to them by orthology.

## Reactions
3-Oxo-OPC8-CoA => OPC6-CoA. OPC6-CoA + Acetyl-CoA <=> CoA + 3-Oxo-OPC8-CoA (R07891, EC 2.3.1.16). Catalysed by acetyl-CoA acyltransferase: FQU76_06695, FQU76_08310, FQU76_08420, FQU76_26285, FQU76_26300, FQU76_26975.
3-Oxo-OPC6-CoA => OPC4-CoA. OPC4-CoA + Acetyl-CoA <=> CoA + 3-Oxo-OPC6-CoA (R07895, EC 2.3.1.16). Catalysed by acetyl-CoA acyltransferase: FQU76_06695, FQU76_08310, FQU76_08420, FQU76_26285, FQU76_26300, FQU76_26975.
3-Oxo-OPC4-CoA => (+)-7-Isojasmonic acid CoA. (+)-7-Isojasmonic acid CoA + Acetyl-CoA <=> CoA + 3-Oxo-OPC4-CoA (R07899, EC 2.3.1.16). Catalysed by acetyl-CoA acyltransferase: FQU76_06695, FQU76_08310, FQU76_08420, FQU76_26285, FQU76_26300, FQU76_26975.

Name of this pathway: alpha-Linolenic acid metabolism - Streptomyces qinzhouensis
KEGG pathway sqz00592
Class: Metabolism > Lipid metabolism
